L-phenylalanine biosynthesis in Paracoccus yeei

Class: Amino-acid biosynthesis. Proteins placed by automatic annotation (unreviewed entries).

Sub-pathway: phenylpyruvate from prephenate
Step 1 of 1: prephenate dehydratase (EC 4.2.1.51). Genes: A6J80_03175 (A0A1V0GNV2)
  prephenate + H(+) = 3-phenylpyruvate + CO2 + H2O [RHEA:21648]
